D-glycero-D-manno-heptose 7-phosphate biosynthesis in Neiella marina

Class: Carbohydrate biosynthesis. Proteins placed by automatic annotation (unreviewed entries).

Sub-pathway: D-glycero-alpha-D-manno-heptose 7-phosphate and D-glycero-beta-D-manno-heptose 7-phosphate from sedoheptulose 7-phosphate
Step 1 of 1: D-sedoheptulose-7-phosphate isomerase (EC 5.3.1.28). Genes: gmhA (GCM10011369_26670, A0A8J2U742)
  2 D-sedoheptulose 7-phosphate = D-glycero-alpha-D-manno-heptose 7-phosphate + D-glycero-beta-D-manno-heptose 7-phosphate [RHEA:27489]
